L-kynurenine degradation in Rhodobacter viridis

Class: Amino-acid degradation. Proteins placed by automatic annotation (unreviewed entries).

Sub-pathway: L-alanine and anthranilate from L-kynurenine
Step 1 of 1: kynureninase (EC 3.7.1.3). Genes: kynU (C8J30_10490, A0A318U0Y8)
  L-kynurenine + H2O = anthranilate + L-alanine + H(+) [RHEA:16813]
  3-hydroxy-L-kynurenine + H2O = 3-hydroxyanthranilate + L-alanine + H(+) [RHEA:25143]
